Pathway: Citrate cycle (TCA cycle) - Stenotrophomonas lactitubi
KEGG pathway slab00020
Organism: Stenotrophomonas lactitubi (Prokaryotes > Bacteria > other Gammaproteobacteria > Stenotrophomonas)
Projected from a reference pathway through KEGG orthologs, so not all of it need apply to this organism.
Only part of this genome's gene assignments is listed here.
Class: Metabolism > Carbohydrate metabolism

The citrate cycle (TCA cycle, Krebs cycle) is an important aerobic pathway for the final steps of the oxidation of carbohydrates and fatty acids. The cycle starts with acetyl-CoA, the activated form of acetate, derived from glycolysis and pyruvate oxidation for carbohydrates and from beta oxidation of fatty acids. The two-carbon acetyl group in acetyl-CoA is transferred to the four-carbon compound of oxaloacetate to form the six-carbon compound of citrate. In a series of reactions two carbons in citrate are oxidized to CO2 and the reaction pathway supplies NADH for use in the oxidative phosphorylation and other metabolic processes. The pathway also supplies important precursor metabolites including 2-oxoglutarate. At the end of the cycle the remaining four-carbon part is transformed back to oxaloacetate. According to the genome sequence data, many organisms seem to lack genes for the full cycle, but contain genes for specific segments.

Citrate cycle, first carbon oxidation, oxaloacetate => 2-oxoglutarate (module M00010, complete in this genome)
Step 1: Oxaloacetate + Acetyl-CoA <=> Citrate. Citrate + CoA <=> Acetyl-CoA + H2O + Oxaloacetate (R00351, EC 2.3.3.5). Catalysed by 2-methylcitrate synthase: prpC (AB9L18_05175).
Step 2: Citrate <=> Isocitrate. Citrate <=> cis-Aconitate + H2O (R01325, EC 4.2.1.3). Catalysed by aconitate hydratase 2 / 2-methylisocitrate dehydratase: acnB (AB9L18_10955); aconitate hydratase A / 2-methylisocitrate dehydratase: acnA (AB9L18_10975). Then: Isocitrate <=> cis-Aconitate + H2O (R01900, EC 4.2.1.3). Catalysed by aconitate hydratase 2 / 2-methylisocitrate dehydratase: acnB; aconitate hydratase A / 2-methylisocitrate dehydratase: acnA. Alternatively: Citrate <=> Isocitrate (R01324, EC 4.2.1.3). Catalysed by aconitate hydratase 2 / 2-methylisocitrate dehydratase: acnB; aconitate hydratase A / 2-methylisocitrate dehydratase: acnA.
Step 3: Isocitrate => 2-Oxoglutarate. Isocitrate + NADP+ <=> Oxalosuccinate + NADPH + H+ (R01899, EC 1.1.1.42). Catalysed by isocitrate dehydrogenase: AB9L18_01875. Then: Oxalosuccinate <=> 2-Oxoglutarate + CO2 (R00268, EC 1.1.1.42). Catalysed by isocitrate dehydrogenase: AB9L18_01875. Alternatively: Isocitrate + NADP+ <=> 2-Oxoglutarate + CO2 + NADPH + H+ (R00267, EC 1.1.1.42). Catalysed by isocitrate dehydrogenase: AB9L18_01875.

Citrate cycle, second carbon oxidation, 2-oxoglutarate => oxaloacetate (module M00011, complete in this genome)
Step 1: 2-Oxoglutarate + Enzyme N6-(lipoyl)lysine => [Dihydrolipoyllysine-residue succinyltransferase] S-succinyldihydrolipoyllysine. Reaction R00621 then R03316 or R01700.
Step 2: [Dihydrolipoyllysine-residue succinyltransferase] S-succinyldihydrolipoyllysine <=> Succinyl-CoA + Enzyme N6-(dihydrolipoyl)lysine. Succinyl-CoA + Enzyme N6-(dihydrolipoyl)lysine <=> CoA + [Dihydrolipoyllysine-residue succinyltransferase] S-succinyldihydrolipoyllysine (R02570, EC 2.3.1.61). Catalysed by 2-oxoglutarate dehydrogenase E2 component (dihydrolipoamide succinyltransferase): sucB (AB9L18_07305).
Step 3: Enzyme N6-(dihydrolipoyl)lysine <=> Enzyme N6-(lipoyl)lysine. Enzyme N6-(dihydrolipoyl)lysine + NAD+ <=> Enzyme N6-(lipoyl)lysine + NADH + H+ (R07618, EC 1.8.1.4). Catalysed by dihydrolipoyl dehydrogenase: lpdA (AB9L18_02665), lpdA (AB9L18_07300).
Step 4: Succinyl-CoA <=> Succinate. ATP + Succinate + CoA <=> ADP + Orthophosphate + Succinyl-CoA (R00405, EC 6.2.1.5). Catalysed by succinyl-CoA synthetase alpha subunit: sucD (AB9L18_04425); succinyl-CoA synthetase beta subunit: sucC (AB9L18_04420).
Step 5: Succinate <=> Fumarate. Quinone + Succinate <=> Hydroquinone + Fumarate (R02164, EC 1.3.5.1). Catalysed by succinate dehydrogenase flavoprotein subunit: sdhA (AB9L18_12505); succinate dehydrogenase iron-sulfur subunit: AB9L18_12500; succinate dehydrogenase cytochrome b subunit: sdhC (AB9L18_12515); succinate dehydrogenase membrane anchor subunit: sdhD (AB9L18_12510).
Step 6: Fumarate <=> (S)-Malate. Reaction R01082.
Step 7: (S)-Malate => Oxaloacetate. (S)-Malate + Quinone <=> Oxaloacetate + Hydroquinone (R00361, EC 1.1.5.4). Catalysed by malate dehydrogenase (quinone): mqo (AB9L18_14885).

Pyruvate oxidation, pyruvate => acetyl-CoA (module M00307, complete in this genome)
Step 1: Pyruvate + Thiamin diphosphate => 2-(alpha-Hydroxyethyl)thiamine diphosphate. Pyruvate + Thiamin diphosphate <=> 2-(alpha-Hydroxyethyl)thiamine diphosphate + CO2 (R00014, EC 1.2.4.1). Catalysed by pyruvate dehydrogenase E1 component: aceE (AB9L18_12780), aceE (AB9L18_18355).
Step 2: 2-(alpha-Hydroxyethyl)thiamine diphosphate + Enzyme N6-(lipoyl)lysine <=> [Dihydrolipoyllysine-residue acetyltransferase] S-acetyldihydrolipoyllysine + Thiamin diphosphate (R03270, EC 1.2.4.1). Catalysed by pyruvate dehydrogenase E1 component: aceE.
Step 3: [Dihydrolipoyllysine-residue acetyltransferase] S-acetyldihydrolipoyllysine <=> Acetyl-CoA + Enzyme N6-(dihydrolipoyl)lysine. Acetyl-CoA + Enzyme N6-(dihydrolipoyl)lysine <=> CoA + [Dihydrolipoyllysine-residue acetyltransferase] S-acetyldihydrolipoyllysine (R02569, EC 2.3.1.12). Catalysed by pyruvate dehydrogenase E2 component (dihydrolipoyllysine-residue acetyltransferase): aceF (AB9L18_02660).
- Alternative to steps 1-3: Pyruvate => Acetyl-CoA. Pyruvate + CoA + NAD+ <=> Acetyl-CoA + CO2 + NADH + H+ (R00209, EC 1.2.1.104). Catalysed by pyruvate dehydrogenase E1 component: aceE; dihydrolipoyl dehydrogenase: lpdA; pyruvate dehydrogenase E2 component (dihydrolipoyllysine-residue acetyltransferase): aceF.
Step 4: Enzyme N6-(dihydrolipoyl)lysine <=> Enzyme N6-(lipoyl)lysine. Reaction R07618 (lpdA), as in step 3 of module M00011.

Modules complete in this genome
- Citrate cycle, first carbon oxidation, oxaloacetate => 2-oxoglutarate (M00010)
- Citrate cycle, second carbon oxidation, 2-oxoglutarate => oxaloacetate (M00011)
- Pyruvate oxidation, pyruvate => acetyl-CoA (M00307)
- Methylcitrate cycle (M00982)
